Organism: Quercus lobata

Inferred computationally, by protein orthology, from the curated rice pathway; names of forms and residue numbers follow that pathway's proteins.

Steps:

(1) ent-isokaurene biosynthesis
Reaction: ent-copalyl diphosphate => diphosphate + ent-isokaurene
Takes place in: plastid stroma
Catalyst: LOC115983925, ent-isokaurene synthase activity
Where:
  ent-copalyl diphosphate = 5beta,9alpha,10alpha-labda-8(20),13-dien-15-yl diphosphate

Participating genes (1): LOC115983925

Name of the pathway: Oryzalide A biosynthesis
Plant Reactome R-QLO-9610720; GO: diterpene phytoalexin biosynthetic process (GO:0051502)

Parent pathway: Secondary metabolism